Methionine biosynthesis in Gloeobacter violaceus PCC 7421

Genome GCF_000011385.1 (Cyanobacteriota); 5 of 10 orthologous groups present.

- ThrA, Homoserine dehydrogenase (COG0460; EC 1.1.1.3): GLL_RS22110 (WP_011144279.1, 427 aa)
- MET2, Homoserine O-acetyltransferase (COG2021; EC 2.3.1.31): GLL_RS12920 (WP_011142495.1, 341 aa)
- MetH1, Methionine synthase I (cobalamin-dependent), methyltransferase domain (COG0646; EC 2.1.1.13): GLL_RS02485 (WP_011140480.1, 1196 aa)
- MetH2, Methionine synthase I, cobalamin-binding domain (COG1410; EC 2.1.1.13): GLL_RS02485 (WP_011140480.1, 1196 aa)
- MetK, S-adenosylmethionine synthetase (COG0192; EC 2.5.1.6): GLL_RS13305 (WP_011142571.1, 419 aa)
Not found in this genome: MetA (COG1897), MetC (COG0626), MET17 (COG2873), MetE (COG0620), MetK2 (COG1812)
